Butanoate metabolism - Comamonas flocculans
KEGG pathway cof00650
Organism: Comamonas flocculans (Prokaryotes > Bacteria > Betaproteobacteria > Comamonas)
Derived from the reference map by orthology, which does not show that the pathway is active here.
Class: Metabolism > Carbohydrate metabolism

Ketone body biosynthesis, acetyl-CoA => acetoacetate/3-hydroxybutyrate/acetone (module M00088, partly present):
(1) Acetyl-CoA <=> Acetoacetyl-CoA. 2 Acetyl-CoA <=> CoA + Acetoacetyl-CoA (R00238, EC 2.3.1.16, 2.3.1.9). Catalysed by acetyl-CoA C-acetyltransferase: FOZ74_04830, FOZ74_07490, FOZ74_09845, FOZ74_14675; acetyl-CoA acyltransferase: FOZ74_14265.
(2) Acetoacetyl-CoA + Acetyl-CoA => (S)-3-Hydroxy-3-methylglutaryl-CoA. Reaction R01978. No gene is listed for this step.
(3) (S)-3-Hydroxy-3-methylglutaryl-CoA => Acetoacetate + Acetyl-CoA. (S)-3-Hydroxy-3-methylglutaryl-CoA <=> Acetyl-CoA + Acetoacetate (R01360, EC 4.1.3.4). Catalysed by hydroxymethylglutaryl-CoA lyase: FOZ74_04765.
(4) Acetoacetate <=> (R)-3-Hydroxybutanoate. (R)-3-Hydroxybutanoate + NAD+ <=> Acetoacetate + NADH + H+ (R01361, EC 1.1.1.30). Catalysed by 3-hydroxybutyrate dehydrogenase: FOZ74_03255, FOZ74_12500.
(5) From the product of step 3: Acetoacetate => Acetone. Reaction R01366. No gene is listed for this step.

Further reactions:
- Succinate semialdehyde => Succinate. Succinate semialdehyde + NAD+ + H2O <=> Succinate + NADH + H+ (R00713, EC 1.2.1.16). Catalysed by succinate-semialdehyde dehydrogenase / glutarate-semialdehyde dehydrogenase: FOZ74_10640, FOZ74_10730.
- Succinate semialdehyde => Succinate. Succinate semialdehyde + NADP+ + H2O <=> Succinate + NADPH + H+ (R00714, EC 1.2.1.16, 1.2.1.79). Catalysed by succinate-semialdehyde dehydrogenase / glutarate-semialdehyde dehydrogenase: FOZ74_10640, FOZ74_10730.
- Acetoacetate <=> Acetoacetyl-CoA. Succinyl-CoA + Acetoacetate <=> Succinate + Acetoacetyl-CoA (R00410, EC 2.8.3.5). Catalysed by 3-oxoacid CoA-transferase subunit A: FOZ74_10935; 3-oxoacid CoA-transferase subunit B: FOZ74_10940.
- Acetoacetate => Acetoacetyl-CoA. ATP + Acetoacetate + CoA <=> AMP + Diphosphate + Acetoacetyl-CoA (R01357, EC 6.2.1.16). Catalysed by acetoacetyl-CoA synthetase: FOZ74_07225.
- Succinate <=> Fumarate. Quinone + Succinate <=> Hydroquinone + Fumarate (R02164, EC 1.3.5.1). Catalysed by succinate dehydrogenase flavoprotein subunit: FOZ74_00390; succinate dehydrogenase iron-sulfur subunit: FOZ74_00395; succinate dehydrogenase cytochrome b subunit: sdhC (FOZ74_00380); succinate dehydrogenase membrane anchor subunit: sdhD (FOZ74_00385).
- (R)-Malate <=> Pyruvate. (R)-Malate + NAD+ <=> Pyruvate + CO2 + NADH + H+ (R00215, EC 1.1.1.83). Catalysed by tartrate dehydrogenase/decarboxylase / D-malate dehydrogenase: FOZ74_13530.
- Pyruvate => (S)-2-Acetolactate. (S)-2-Acetolactate + CO2 <=> 2 Pyruvate (R00226, EC 2.2.1.6). Catalysed by acetolactate synthase I/II/III large subunit: FOZ74_02115, FOZ74_02850, FOZ74_05945, FOZ74_10295, FOZ74_10720; acetolactate synthase I/III small subunit: ilvN (FOZ74_02110).
- Butanal => Butanoyl-CoA. Butanal + CoA + NAD+ <=> Butanoyl-CoA + NADH + H+ (R01172, EC 1.2.1.10, 1.2.1.87). Catalysed by acetaldehyde/propanal dehydrogenase: FOZ74_08310.
- Butanoyl-CoA => Crotonoyl-CoA. Butanoyl-CoA + FAD <=> FADH2 + Crotonoyl-CoA (R01175, EC 1.3.8.1). Catalysed by butyryl-CoA dehydrogenase: FOZ74_04810.
- Crotonoyl-CoA <=> (S)-3-Hydroxybutanoyl-CoA. (S)-3-Hydroxybutanoyl-CoA <=> Crotonoyl-CoA + H2O (R03026, EC 4.2.1.17). Catalysed by enoyl-CoA hydratase: FOZ74_04650; 3-hydroxyacyl-CoA dehydrogenase / enoyl-CoA hydratase / 3-hydroxybutyryl-CoA epimerase: FOZ74_09840.
- (S)-3-Hydroxybutanoyl-CoA <=> Acetoacetyl-CoA. (S)-3-Hydroxybutanoyl-CoA + NAD+ <=> Acetoacetyl-CoA + NADH + H+ (R01975, EC 1.1.1.35). Catalysed by 3-hydroxyacyl-CoA dehydrogenase / enoyl-CoA hydratase / 3-hydroxybutyryl-CoA epimerase: FOZ74_09840; 3-hydroxyacyl-CoA dehydrogenase: FOZ74_09705, FOZ74_14260.
- (S)-3-Hydroxybutanoyl-CoA <=> Acetoacetyl-CoA. (S)-3-Hydroxybutanoyl-CoA + NADP+ <=> Acetoacetyl-CoA + NADPH + H+ (R01976, EC 1.1.1.157). Catalysed by 3-hydroxybutyryl-CoA dehydrogenase: FOZ74_10955.
- (S)-3-Hydroxybutanoyl-CoA <=> (R)-3-Hydroxybutanoyl-CoA (R03276, EC 5.1.2.3). Catalysed by 3-hydroxyacyl-CoA dehydrogenase / enoyl-CoA hydratase / 3-hydroxybutyryl-CoA epimerase: FOZ74_09840.
- (R)-3-Hydroxybutanoyl-CoA <=> Acetoacetyl-CoA. (R)-3-Hydroxybutanoyl-CoA + NADP+ <=> Acetoacetyl-CoA + NADPH + H+ (R01977, EC 1.1.1.36). Catalysed by acetoacetyl-CoA reductase: phbB (FOZ74_00805), phbB (FOZ74_14680).
- (R)-3-Hydroxybutanoyl-CoA <=> Poly-beta-hydroxybutyrate. n (R)-3-Hydroxybutanoyl-CoA <=> Poly-beta-hydroxybutyrate + n CoA (R04254, EC 2.3.1.304). Catalysed by poly[(R)-3-hydroxyalkanoate] polymerase subunit PhaC: FOZ74_00815, phaC (FOZ74_14670).
- Poly-beta-hydroxybutyrate <=> (R)-3-((R)-3-Hydroxybutanoyloxy)butanoate. Poly-beta-hydroxybutyrate + H2O <=> Poly[(R)-3-hydroxybutanoate]x + (R)-3-((R)-3-Hydroxybutanoyloxy)butanoate (R05118, EC 3.1.1.75). Catalysed by poly(3-hydroxybutyrate) depolymerase: FOZ74_14705.
- Vinylacetyl-CoA <=> Crotonoyl-CoA (R03031, EC 5.3.3.3). Catalysed by 4-hydroxybutyryl-CoA dehydratase / vinylacetyl-CoA-Delta-isomerase: FOZ74_14275.
- 4-Hydroxybutyryl-CoA <=> Crotonoyl-CoA. 4-Hydroxybutyryl-CoA <=> Crotonoyl-CoA + H2O (R10782, EC 4.2.1.120). Catalysed by 4-hydroxybutyryl-CoA dehydratase / vinylacetyl-CoA-Delta-isomerase: FOZ74_14275.
